Valine, leucine and isoleucine degradation - Streptococcus ruminicola
KEGG pathway srum00280
Organism: Streptococcus ruminicola (Prokaryotes > Bacteria > Bacilli > Streptococcus)
Genes are placed on KEGG's reference pathway by orthology. The organism may not use every step.
Class: Metabolism > Amino acid metabolism

[Reactions]
- L-Leucine <=> 4-Methyl-2-oxopentanoate. L-Leucine + 2-Oxoglutarate <=> 4-Methyl-2-oxopentanoate + L-Glutamate (R01090, EC 2.6.1.42). Catalysed by branched-chain amino acid aminotransferase: GPZ88_08290.
- Enzyme N6-(dihydrolipoyl)lysine => Enzyme N6-(lipoyl)lysine. Enzyme N6-(dihydrolipoyl)lysine + NAD+ <=> Enzyme N6-(lipoyl)lysine + NADH + H+ (R07618, EC 1.8.1.4). Catalysed by dihydrolipoyl dehydrogenase: lpdA (GPZ88_08605).
- Acetyl-CoA + Acetoacetyl-CoA => (S)-3-Hydroxy-3-methylglutaryl-CoA. (S)-3-Hydroxy-3-methylglutaryl-CoA + CoA <=> Acetyl-CoA + H2O + Acetoacetyl-CoA (R01978, EC 2.3.3.10). Catalysed by hydroxymethylglutaryl-CoA synthase: GPZ88_09645.
- L-Valine <=> 3-Methyl-2-oxobutanoic acid. L-Valine + 2-Oxoglutarate <=> 3-Methyl-2-oxobutanoic acid + L-Glutamate (R01214, EC 2.6.1.42). Catalysed by branched-chain amino acid aminotransferase: GPZ88_08290.
- L-Isoleucine <=> (S)-3-Methyl-2-oxopentanoic acid. L-Isoleucine + 2-Oxoglutarate <=> (S)-3-Methyl-2-oxopentanoic acid + L-Glutamate (R02199, EC 2.6.1.42). Catalysed by branched-chain amino acid aminotransferase: GPZ88_08290.
